Organism: Saccharopolyspora gloriosae. Proteins placed by automatic annotation (unreviewed entries).

Sub-pathway: 2-oxobutanoate from L-threonine
Step 1 of 1: threonine ammonia-lyase (EC 4.3.1.19). Genes: ilvA (BJ969_003984, A0A840NEU5)
  L-threonine = 2-oxobutanoate + NH4(+) [RHEA:22108]

Sub-pathway: 2-oxobutanoate from pyruvate
Step 1 of 3: (R)-citramalate synthase (EC 2.3.3.21). Genes: BJ969_004594 (A0A840NGD8)
  pyruvate + acetyl-CoA + H2O = (3R)-citramalate + CoA + H(+) [RHEA:19045]

Sub-pathway: L-isoleucine from 2-oxobutanoate
Step 1 of 4: acetolactate synthase (EC 2.2.1.6). Genes: BJ969_004602 (A0A840NIX0), BJ969_004601 (A0A840NN35)
  2 pyruvate + H(+) = (2S)-2-acetolactate + CO2 [RHEA:25249]
Step 2 of 4: ketol-acid reductoisomerase (NADP(+)) (EC 1.1.1.86); ketol-acid reductoisomerase [NAD(P)(+)] (EC 1.1.1.383). Genes: ilvC (BJ969_003593, A0A840NKF0), ilvC (BJ969_004600, A0A840NQX5)
  (2R)-2,3-dihydroxy-3-methylbutanoate + NADP(+) = (2S)-2-acetolactate + NADPH + H(+) [RHEA:22068]
  (2R,3R)-2,3-dihydroxy-3-methylpentanoate + NADP(+) = (S)-2-ethyl-2-hydroxy-3-oxobutanoate + NADPH + H(+) [RHEA:13493]
Step 3 of 4: dihydroxy-acid dehydratase (EC 4.2.1.9). Genes: ilvD (BJ969_000770, A0A840NEQ2), ilvD (BJ969_004604, A0A840NGE8), ilvD (BJ969_003601, A0A840NK38)
  (2R,3R)-2,3-dihydroxy-3-methylpentanoate = (S)-3-methyl-2-oxopentanoate + H2O [RHEA:27694]
  (2R)-2,3-dihydroxy-3-methylbutanoate = 3-methyl-2-oxobutanoate + H2O [RHEA:24809]
Step 4 of 4: branched-chain-amino-acid transaminase (EC 2.6.1.42). Genes: BJ969_001216 (A0A840ND31)
  L-leucine + 2-oxoglutarate = 4-methyl-2-oxopentanoate + L-glutamate [RHEA:18321]
  L-valine + 2-oxoglutarate = 3-methyl-2-oxobutanoate + L-glutamate [RHEA:24813]
  L-isoleucine + 2-oxoglutarate = (S)-3-methyl-2-oxopentanoate + L-glutamate [RHEA:24801]

Pathway: L-isoleucine biosynthesis (amino-acid biosynthesis) in Saccharopolyspora gloriosae.
